UDP-alpha-D-glucuronate biosynthesis in Enterococcus florum

Class: Nucleotide-sugar biosynthesis. Proteins placed by automatic annotation (unreviewed entries).

Sub-pathway: UDP-alpha-D-glucuronate from UDP-alpha-D-glucose
Step 1 of 1: UDP-glucose 6-dehydrogenase (EC 1.1.1.22). Genes: NRIC_11940 (A0A4P5PIX2)
  UDP-alpha-D-glucose + 2 NAD(+) + H2O = UDP-alpha-D-glucuronate + 2 NADH + 3 H(+) [RHEA:23596]
